# Drug metabolism - other enzymes - Phyllostomus hastatus (greater spear-nosed bat)
KEGG pathway phas00983
Organism: Phyllostomus hastatus (greater spear-nosed bat) (Eukaryotes > Animals > Mammals > Chiroptera)
Derived from the reference map by orthology, which does not show that the pathway is active here.
Class: Metabolism > Xenobiotics biodegradation and metabolism

Reactions
- Capecitabine (JAN/USP/INN) => 5'-Deoxy-5-fluorocytidine. Capecitabine + H2O <=> 5'-Deoxy-5-fluorocytidine + 1-Pentanol + CO2 (R08220, EC 3.1.1.1). Catalysed by carboxylesterase 1: CES1 (123805750), 123805751.
- 5'-Deoxy-5-fluorocytidine => Doxifluridine (JP19/INN). 5'-Deoxy-5-fluorocytidine + H2O <=> 5'-Deoxy-5-fluorouridine + Ammonia (R08221, EC 3.5.4.5). Catalysed by cytidine deaminase: CDA (123832306).
- Doxifluridine (JP19/INN) => Fluorouracil (JP19/USP/INN). 5'-Deoxy-5-fluorouridine + Orthophosphate <=> 5-FU + 5-Deoxyribose-1-phosphate (R08222, EC 2.4.2.4). Catalysed by thymidine phosphorylase: TYMP (123816030).
- Fluorouracil (JP19/USP/INN) => 5,6-Dihydro-5-fluorouracil. 5-FU + NADPH + H+ <=> 5,6-Dihydro-5-fluorouracil + NADP+ (R08226, EC 1.3.1.2). Catalysed by dihydropyrimidine dehydrogenase (NADP+): DPYD (123804405).
- 5,6-Dihydro-5-fluorouracil => alpha-Fluoro-beta-ureidopropionic acid. 5,6-Dihydro-5-fluorouracil + H2O <=> alpha-Fluoro-beta-ureidopropionic acid (R08227, EC 3.5.2.2). Catalysed by dihydropyrimidinase: DPYS (123832909).
- alpha-Fluoro-beta-ureidopropionic acid => alpha-Fluoro-beta-alanine. alpha-Fluoro-beta-ureidopropionic acid + H2O <=> alpha-Fluoro-beta-alanine + CO2 + Ammonia (R08228, EC 3.5.1.6). Catalysed by beta-ureidopropionase: UPB1 (123806606).
- Fluorouracil (JP19/USP/INN) <=> 5-Fluorouridine. 5-FU + alpha-D-Ribose 1-phosphate <=> 5-Fluorouridine + Orthophosphate (R08229, EC 2.4.2.3). Catalysed by uridine phosphorylase: UPP1 (123811423), UPP2 (123817737).
- 5-Fluorouridine => 5-Fluorouridine monophosphate. 5-Fluorouridine + ATP <=> 5-Fluorouridine monophosphate + ADP (R08232, EC 2.7.1.48). Catalysed by uridine kinase: UCK2 (123818376), 123819061, UCKL1 (123815006), UCK1 (123823429).
- 5-Fluorouridine monophosphate => 5-Fluorouridine diphosphate. ATP + 5-Fluorouridine monophosphate <=> ADP + 5-Fluorouridine diphosphate (R11891, EC 2.7.4.14). Catalysed by UMP-CMP kinase: CMPK1 (123831400).
- 5-Fluorouridine diphosphate => 5-Fluorodeoxyuridine diphosphate. 5-Fluorodeoxyuridine diphosphate + Thioredoxin disulfide + H2O <=> 5-Fluorouridine diphosphate + Thioredoxin (R11893, EC 1.17.4.1). Catalysed by ribonucleoside-diphosphate reductase subunit M1: RRM1 (123805596); ribonucleoside-diphosphate reductase subunit M2: RRM2B (123833024), RRM2 (123822580).
- 5-Fluorodeoxyuridine diphosphate => 5-Fluorodeoxyuridine triphosphate. ATP + 5-Fluorodeoxyuridine diphosphate <=> ADP + 5-Fluorodeoxyuridine triphosphate (R11895, EC 2.7.4.6). Catalysed by nucleoside-diphosphate kinase: NME7 (123818385), NME3 (123807083), NME6 (123830541), 123817094, 123817095, NME4 (123825400).
- 5-Fluorodeoxyuridine triphosphate => 5-Fluorodeoxyuridine monophosphate. 5-Fluorodeoxyuridine triphosphate + H2O <=> 5-Fluorodeoxyuridine monophosphate + Diphosphate (R11896, EC 3.6.1.23). Catalysed by dUTP diphosphatase: DUT (123808239), 123825129, 123817871, 123817872.
- 5-Fluorodeoxyuridine monophosphate => 5-Fluorodeoxyuridine diphosphate. ATP + 5-Fluorodeoxyuridine monophosphate <=> ADP + 5-Fluorodeoxyuridine diphosphate (R11892, EC 2.7.4.14). Catalysed by UMP-CMP kinase: CMPK1.
- 5-Fluorouridine diphosphate => 5-Fluorouridine triphosphate. ATP + 5-Fluorouridine diphosphate <=> ADP + 5-Fluorouridine triphosphate (R11894, EC 2.7.4.6). Catalysed by nucleoside-diphosphate kinase: NME7, NME3, NME6, 123817094, 123817095, NME4.
- Fluorouracil (JP19/USP/INN) <=> Floxuridine (USP/INN). 5-FU + 2-Deoxy-D-ribose 1-phosphate <=> 5-Fluorodeoxyuridine + Orthophosphate (R08230, EC 2.4.2.4). Catalysed by thymidine phosphorylase: TYMP.
- Floxuridine (USP/INN) => 5-Fluorodeoxyuridine monophosphate. 5-Fluorodeoxyuridine + ATP <=> 5-Fluorodeoxyuridine monophosphate + ADP (R08233, EC 2.7.1.21). Catalysed by thymidine kinase: TK2 (123806028), TK1 (123816751).
- Fluorouracil (JP19/USP/INN) => 5-Fluorouridine monophosphate. 5-FU + 5-Phospho-alpha-D-ribose 1-diphosphate <=> 5-Fluorouridine monophosphate + Diphosphate (R08231, EC 2.4.2.10). Catalysed by uridine monophosphate synthetase: UMPS (123827055).
- Mercaptopurine (INN) => 6-Thiourate. 6-Mercaptopurine + 2 H2O + 2 Oxygen <=> 6-Thiourate + 2 Hydrogen peroxide (R08235, EC 1.17.3.2). Catalysed by xanthine dehydrogenase/oxidase: 123813617, XDH (123822476).
- Mercaptopurine (INN) => 6-Methylmercaptopurine. 6-Mercaptopurine + S-Adenosyl-L-methionine <=> 6-Methylmercaptopurine + S-Adenosyl-L-homocysteine (R08236, EC 2.1.1.67). Catalysed by thiopurine S-methyltransferase: TPMT (123823993).
- 6-Methylmercaptopurine => 6-Methylthiopurine 5'-monophosphate ribonucleotide. 6-Methylmercaptopurine + 5-Phospho-alpha-D-ribose 1-diphosphate <=> 6-Methylthiopurine 5'-monophosphate ribonucleotide + Diphosphate (R08238, EC 2.4.2.8). Catalysed by hypoxanthine phosphoribosyltransferase: HPRT1 (123827772).
- Mercaptopurine (INN) => 6-Thioinosine-5'-monophosphate. 6-Mercaptopurine + 5-Phospho-alpha-D-ribose 1-diphosphate <=> 6-Thioinosine-5'-monophosphate + Diphosphate (R08237, EC 2.4.2.8). Catalysed by hypoxanthine phosphoribosyltransferase: HPRT1.
- 6-Thioinosine-5'-monophosphate => 6-Methylthiopurine 5'-monophosphate ribonucleotide. 6-Thioinosine-5'-monophosphate + S-Adenosyl-L-methionine <=> 6-Methylthiopurine 5'-monophosphate ribonucleotide + S-Adenosyl-L-homocysteine (R08239, EC 2.1.1.67). Catalysed by thiopurine S-methyltransferase: TPMT.
- 6-Thioinosine-5'-monophosphate => 6-Thioxanthine 5'-monophosphate. 6-Thioinosine-5'-monophosphate + NAD+ + H2O <=> 6-Thioxanthine 5'-monophosphate + NADH + H+ (R08240, EC 1.1.1.205). Catalysed by IMP dehydrogenase: IMPDH1 (123829794), IMPDH2 (123830665).
- 6-Thioxanthine 5'-monophosphate => 6-Thioguanosine monophosphate. 6-Thioxanthine 5'-monophosphate + ATP + L-Glutamine + H2O <=> 6-Thioguanosine monophosphate + AMP + Diphosphate + L-Glutamate (R08244, EC 6.3.5.2). Catalysed by GMP synthase (glutamine-hydrolysing): GMPS (123827527).
- 6-Thioguanosine monophosphate => 6-Methylthioguanosine monophosphate. 6-Thioguanosine monophosphate + S-Adenosyl-L-methionine <=> 6-Methylthioguanosine monophosphate + S-Adenosyl-L-homocysteine (R08246, EC 2.1.1.67). Catalysed by thiopurine S-methyltransferase: TPMT.
- 6-Mercaptopurine ribonucleoside triphosphate => 6-Thioinosine-5'-monophosphate. 6-Mercaptopurine ribonucleoside triphosphate + H2O <=> 6-Thioinosine-5'-monophosphate + Diphosphate (R08243, EC 3.6.1.66). Catalysed by XTP/dITP diphosphohydrolase: ITPA (123814901).
- Tioguanine (INN) => 6-Thioguanosine monophosphate. Thioguanine + 5-Phospho-alpha-D-ribose 1-diphosphate <=> 6-Thioguanosine monophosphate + Diphosphate (R08245, EC 2.4.2.8). Catalysed by hypoxanthine phosphoribosyltransferase: HPRT1.
- Isoniazid (JP19/USP/INN) => N-Acetylisoniazid. Acetyl-CoA + Isoniazid <=> CoA + N-Acetylisoniazid (R08248, EC 2.3.1.5). Catalysed by arylamine N-acetyltransferase: 123807498, 123807795.
- N-Acetylisoniazid => Isonicotinic acid + Acetylhydrazine. N-Acetylisoniazid + H2O <=> Acetylhydrazine + Isonicotinic acid (R08249, EC 3.1.1.1). Catalysed by carboxylesterase 1: CES1, 123805751.
- Acetylhydrazine => N,N'-Diacetylhydrazine. Acetyl-CoA + Acetylhydrazine <=> CoA + N,N'-Diacetylhydrazine (R08250, EC 2.3.1.5). Catalysed by arylamine N-acetyltransferase: 123807498, 123807795.
- Hydrazine => Acetylhydrazine. Acetyl-CoA + Hydrazine <=> CoA + Acetylhydrazine (R11902, EC 2.3.1.5). Catalysed by arylamine N-acetyltransferase: 123807498, 123807795.
- Acetylhydrazine => Hepatotoxins. Acetylhydrazine + NADPH + H+ + Oxygen <=> Hepatotoxins + NADP+ + H2O (R11904, EC 1.14.14.-). Catalysed by cytochrome P450 family 2 subfamily E1: 123828775.
- Hepatotoxins => R-S-Glutathione. Hepatotoxins + Glutathione <=> R-S-Glutathione (R11905, EC 2.5.1.18). Catalysed by glutathione S-transferase: MGST3 (123818445), GSTM3 (123804393), 123804655, 123804656, 123804657, MGST1 (123812727), 123806592, GSTT2B (123806593), 123806631, 123806632, MGST2 (123813976), 123821553, 123821555, 123821655, GSTO1 (123828837), GSTO2 (123828876), 123822219, 123822240; glutathione S-transferase P: 123829384, 123829387.
- Isoniazid (JP19/USP/INN) => Hydrazine + Isonicotinic acid. Isoniazid + H2O <=> Isonicotinic acid + Hydrazine (R08251, EC 3.1.1.1). Catalysed by carboxylesterase 1: CES1, 123805751.
- Irinotecan (INN) => SN-38. Irinotecan + H2O <=> SN-38 + 1,4'-Bipiperidine-1'-carboxylic acid (R08255, EC 3.1.1.1). Catalysed by carboxylesterase 1: CES1, 123805751.
- SN-38 => SN38 glucuronide. SN-38 + UDP-glucuronate <=> SN38 glucuronide + UDP (R08259, EC 2.4.1.17). Catalysed by glucuronosyltransferase: 123815720, 123815848, 123815856, 123815858, 123815894, 123823186, 123823188.
- SN38 glucuronide => SN-38. SN38 glucuronide + H2O <=> SN-38 + D-Glucuronate (R08260, EC 3.2.1.31). Catalysed by beta-glucuronidase: GUSB (123806421).
- NPC => SN-38. NPC + H2O <=> SN-38 + 4-Amino-1-piperidinecarboxylic acid (R08258, EC 3.1.1.1). Catalysed by carboxylesterase 1: CES1, 123805751.
- Isoniazid (JP19/USP/INN) => Isonicotinoyl radical. Isoniazid + Hydrogen peroxide <=> Isonicotinoyl radical + Diimine + 2 H2O (R11906, EC 1.11.2.2). Catalysed by myeloperoxidase: MPO (123817428).

Compounds on the reference map, across all species
NAD+; NADP+; R-S-Glutathione; 6-Mercaptopurine; 5-Fluorodeoxyuridine monophosphate; 6-Thioinosine-5'-monophosphate; Hydrazine; Fluoroacetate; Azathioprine; Isoniazid; Isonicotinic acid; Acetylhydrazine; N-Acetylisoniazid; Thioguanine; 5-FU; SN-38; SN38 glucuronide; 5-Fluorodeoxyuridine; Capecitabine; Tegafur; 5'-Deoxy-5-fluorouridine; Carmofur; APC; NPC; 6-Thiourate; 6-Methylmercaptopurine; 6-Methylthiopurine 5'-monophosphate ribonucleotide; 6-Mercaptopurine ribonucleoside 5'-diphosphate; 6-Mercaptopurine ribonucleoside triphosphate; 6-Thioxanthine 5'-monophosphate; 6-Thioguanosine monophosphate; 6-Methylthioguanosine monophosphate; 1-Methyl-4-nitroimidazole; N,N'-Diacetylhydrazine; Isonicotinylglycine; Isoniazid pyruvate; Isoniazid alpha-ketoglutaric acid; 5,6-Dihydro-5-fluorouracil; alpha-Fluoro-beta-ureidopropionic acid; alpha-Fluoro-beta-alanine; 5-Fluorouridine; 5-Fluorouridine monophosphate; 5'-Deoxy-5-fluorocytidine; Irinotecan; 5-Fluorouridine diphosphate; 5-Fluorouridine triphosphate; 5-Fluorodeoxyuridine diphosphate; 5-Fluorodeoxyuridine triphosphate; Isonicotinoyl radical; Hepatotoxins; Isonicotinoyl-NAD adduct; Isonicotinoyl-NADP adduct
